A KEGG organism pathway
Organism: Phytobacter ursingii (Prokaryotes > Bacteria > Enterobacteria > Phytobacter)
Genes are placed on KEGG's reference pathway by orthology. The organism may not use every step.

## Reactions
- 5-Fluoromuconolactone => 2-Maleylacetate. 5-Fluoromuconolactone + H2O <=> 2-Maleylacetate + Hydrofluoric acid (R08120, EC 3.1.1.45). Catalysed by carboxymethylenebutenolidase: AB182_24015.
- 4-Fluoromuconolactone => 2-Maleylacetate. 4-Fluoromuconolactone + H2O <=> 2-Maleylacetate + Hydrofluoric acid (R08121, EC 3.1.1.45). Catalysed by carboxymethylenebutenolidase: AB182_24015.

The pathway described above: Fluorobenzoate degradation - Phytobacter ursingii
KEGG pathway kin00364
Class: Metabolism > Xenobiotics biodegradation and metabolism
